Organism: Daphnia galeata. Proteins placed by automatic annotation (unreviewed entries).

Member: cholesterol 7-desaturase (EC 1.14.19.21). Genes: DGAL_LOCUS5643 (A0A8J2RQ95), DGAL_LOCUS8386 (A0A8J2RT14)
  cholesterol + NADPH + O2 + H(+) = 7-dehydrocholesterol + NADP(+) + 2 H2O [RHEA:45024]
  cholesterol + NADH + O2 + H(+) = 7-dehydrocholesterol + NAD(+) + 2 H2O [RHEA:51644]

Pathway: dafachronic acid biosynthesis (steroid hormone biosynthesis) in Daphnia galeata.
